Organism: Lotus japonicus
Source: MapMan bin assignment (PLAZA 5.0)

Genes assigned to this bin (3):
- Lj4g0022616
- Lj5g0011808
- Lj1g0011369

MapMan bin: Protein homeostasis > proteolysis > serine-type peptidase activities > chloroplast Clp-type protease complex > non-proteolytic core component ClpR
Identifier: 19.4.2.9.2
Parent bin: Protein homeostasis > proteolysis > serine-type peptidase activities > chloroplast Clp-type protease complex
